# Cyanoamino acid metabolism - Porphyromonas somerae
KEGG pathway psoe00460
Organism: Porphyromonas somerae (Prokaryotes > Bacteria > Bacteroidota > Porphyromonas)
The steps and any description are KEGG's general ones. This genome's genes are matched to them by orthology.
Class: Metabolism > Metabolism of other amino acids

Reactions:
L-Asparagine => L-Aspartate. L-Asparagine + H2O <=> L-Aspartate + Ammonia (R00485, EC 3.5.1.1). Catalysed by L-asparaginase: CE91St14_20180.
Glycine <=> L-Serine. 5,10-Methylenetetrahydrofolate + Glycine + H2O <=> Tetrahydrofolate + L-Serine (R00945, EC 2.1.2.1). Catalysed by glycine hydroxymethyltransferase: glyA (CE91St14_16280).
